# Burkholderia multivorans 2017Y71087112III

Carbohydrate-active enzymes of this genome, by CAZy family (locus or protein name [GenBank protein]).
Taxonomy ID: 87883
Lineage: cellular organisms; Bacteria; Pseudomonadati; Pseudomonadota; Betaproteobacteria; Burkholderiales; Burkholderiaceae; Burkholderia; Burkholderia cepacia complex
Glycoside Hydrolases (GH) in 40 proteins; GlycosylTransferases (GT) in 63 proteins; Carbohydrate Esterases (CE) in 4 proteins; Carbohydrate-Binding Modules (CBM) in 10 proteins

GH2 (1): L0Y89_04565 [UQP26030.1]
GH3 (2): L0Y89_21780 (NagZ) [UQP26855.1]; L0Y89_04495 [UQP26017.1]
GH8 (1): L0Y89_19960 (BcsZ) [UQP26522.1]
GH13 (2): L0Y89_28990 (TreY) [UQP29523.1]; L0Y89_28965 (TreS) [UQP29518.1]
GH15 (2): L0Y89_28895 [UQP29504.1]; L0Y89_15240 [UQP28657.1]
GH19 (1): L0Y89_28635 [UQP29456.1]
GH23 (4): L0Y89_11485 [UQP27944.1]; L0Y89_30510 [UQP30060.1]; L0Y89_22745 [UQP27035.1]; L0Y89_08640 [UQP24819.1]
GH23+CBM50+CBM50 (1): L0Y89_20545 [UQP26623.1]
GH28 (2): L0Y89_10165 [UQP25101.1]; L0Y89_27730 [UQP29884.1]
GH37 (1): L0Y89_07505 (TreA) [UQP24598.1]
GH42 (1): L0Y89_10285 [UQP25125.1]
GH73 (1): L0Y89_11570 (FlgJ) [UQP27961.1]
GH77 (1): L0Y89_28985 (MalQ) [UQP29522.1]
GH87 (2): L0Y89_07630 [UQP26205.1]; L0Y89_04545 [UQP26026.1]
GH102 (1): L0Y89_24785 [UQP27419.1]
GH103 (1): L0Y89_22200 (MltB) [UQP26935.1]
GH108 (1): L0Y89_23575 [UQP27191.1]
GH176 (1): L0Y89_07780 [UQP24652.1]
GHnc (7): L0Y89_10535 [UQP27765.1]; L0Y89_07405 [UQP24578.1]; L0Y89_05580 [UQP24234.1]; L0Y89_21520 [UQP26805.1]; L0Y89_20025 [UQP26534.1]; L0Y89_25950 [UQP27629.1]; L0Y89_17400 (MltG) [UQP29048.1]
GHnc+GH13 (1): L0Y89_28960 [UQP29517.1]
GT1 (1): L0Y89_01725 [UQP25500.1]
GT2 (14): L0Y89_17565 [UQP29080.1]; L0Y89_15305 [UQP28670.1]; L0Y89_10000 [UQP25068.1]; L0Y89_19935 (BcsA) [UQP26517.1]; L0Y89_02195 [UQP25585.1]; L0Y89_23085 (fragment) [UQP29338.1]; L0Y89_03930 (PgaC) [UQP25913.1]; L0Y89_04420 [UQP26003.1]; L0Y89_23050 [UQP27092.1]; L0Y89_29185 [UQP29562.1]; L0Y89_15310 [UQP28671.1]; L0Y89_10940 [UQP27838.1]; L0Y89_23135 [UQP27108.1]; L0Y89_29210 [UQP29567.1]
GT2+GH26 (1): L0Y89_07370 [UQP24571.1]
GT4 (12): L0Y89_02215 [UQP25589.1]; L0Y89_23090 [UQP27099.1]; L0Y89_26125 [UQP27661.1]; L0Y89_21125 [UQP26735.1]; L0Y89_23055 [UQP27093.1]; L0Y89_29200 [UQP29565.1]; L0Y89_04525 [UQP26022.1]; L0Y89_17440 [UQP29056.1]; L0Y89_02210 [UQP25588.1]; L0Y89_04540 [UQP26025.1]; L0Y89_04535 [UQP26024.1]; L0Y89_29165 [UQP29558.1]
GT4+GT4 (1): L0Y89_03080 [UQP25753.1]
GT9 (8): L0Y89_13755 (WaaF) [UQP28374.1]; L0Y89_23035 (WaaC) [UQP27089.1]; L0Y89_15295 [UQP28668.1]; L0Y89_22575 (WaaC) [UQP27002.1]; L0Y89_29205 [UQP29566.1]; L0Y89_28750 [UQP29477.1]; L0Y89_28760 [UQP29479.1]; L0Y89_29220 [UQP29569.1]
GT19 (1): L0Y89_16840 (LpxB) [UQP28944.1]
GT20 (3): L0Y89_14930 (OtsA) [UQP28600.1]; L0Y89_05595 (OtsA) [UQP24237.1]; L0Y89_21135 (OtsA) [UQP26737.1]
GT21 (1): L0Y89_21070 (HpnI) [UQP26724.1]
GT28 (1): L0Y89_24660 (MurG) [UQP27399.1]
GT30 (1): L0Y89_23025 (WaaA) [UQP27087.1]
GT41 (1): L0Y89_26180 [UQP27672.1]
GT51 (7): L0Y89_09560 [UQP24988.1]; L0Y89_06085 (PbpC) [UQP24326.1]; L0Y89_24385 (MtgA) [UQP27349.1]; L0Y89_08915 [UQP24872.1]; L0Y89_17095 [UQP28993.1]; L0Y89_25435 [UQP27540.1]; L0Y89_05205 [UQP26152.1]
GT83 (1): L0Y89_17580 [UQP29083.1]
GT104 (1): L0Y89_21765 (EarP) [UQP26852.1]
GT119 (2): L0Y89_24665 (FtsW) [UQP27400.1]; L0Y89_11065 (RodA) [UQP27861.1]
GT121 (2): L0Y89_10945 [UQP27839.1]; L0Y89_15300 [UQP28669.1]
GTnc (5): L0Y89_23105 [UQP27102.1]; L0Y89_28755 [UQP29478.1]; L0Y89_23110 [UQP27103.1]; L0Y89_10950 [UQP27840.1]; L0Y89_02200 [UQP25586.1]
CE4 (1): L0Y89_17025 (PuuE) [UQP28980.1]
CE4+GH153 (1): L0Y89_03935 (PgaB) [UQP25914.1]
CE9 (1): L0Y89_12905 (NagA) [UQP28211.1]
CE11 (1): L0Y89_24625 (LpxC) [UQP29344.1]
CBM32 (1): L0Y89_08460 [UQP24783.1]
CBM48+GH13 (2): L0Y89_28980 (TreZ) [UQP29521.1]; L0Y89_28975 (GlgX) [UQP29520.1]
CBM50 (5): L0Y89_20335 [UQP26585.1]; L0Y89_17465 (LysM) [UQP29061.1]; L0Y89_02765 [UQP25691.1]; L0Y89_06295 [UQP24368.1]; L0Y89_17765 [UQP29119.1]
CBMnc+GH13 (1): L0Y89_28970 (GlgB) [UQP29519.1]